1-deoxy-D-xylulose 5-phosphate biosynthesis in Veillonella dispar ATCC 17748

Class: Metabolic intermediate biosynthesis. Proteins placed by automatic annotation (unreviewed entries).

Other members. Genes: VEIDISOL_01888 (C4FSJ8)
